Selenocysteinyl-tRNA(Sec) biosynthesis in Paramesorhizobium deserti

Class: Aminoacyl-tRNA biosynthesis. Proteins placed by automatic annotation (unreviewed entries).

Sub-pathway: L-seryl-tRNA(Sec) from L-serine and tRNA(Sec)
Step 1 of 1: serine--tRNA ligase (EC 6.1.1.11). Genes: serS (ATN84_07435, A0A135HX64)
  tRNA(Ser) + L-serine + ATP = L-seryl-tRNA(Ser) + AMP + diphosphate + H(+) [RHEA:12292]
  tRNA(Sec) + L-serine + ATP = L-seryl-tRNA(Sec) + AMP + diphosphate + H(+) [RHEA:42580]

Sub-pathway: selenocysteinyl-tRNA(Sec) from L-seryl-tRNA(Sec) (bacterial route)
Step 1 of 1: L-seryl-tRNA(Sec) selenium transferase (EC 2.9.1.1). Genes: selA (ATN84_16495, A0A135HR28)
  L-seryl-tRNA(Sec) + selenophosphate + H(+) = L-selenocysteinyl-tRNA(Sec) + phosphate [RHEA:22728]
